N-acetylneuraminate metabolism in Pipistrellus kuhlii

Class: Amino-sugar metabolism. Proteins placed by automatic annotation (unreviewed entries).

Member: N-acylneuraminate cytidylyltransferase (EC 2.7.7.43). Genes: mPipKuh1_002986 (A0A7J7ZGK6)
  an N-acylneuraminate + CTP = a CMP-N-acyl-beta-neuraminate + diphosphate [RHEA:11344]
